Organism: Brevundimonas aurantiaca. Proteins placed by automatic annotation (unreviewed entries).

Sub-pathway: IMP from 5-formamido-1-(5-phospho-D-ribosyl)imidazole-4-carboxamide
Step 1 of 1: IMP cyclohydrolase (EC 3.5.4.10); phosphoribosylaminoimidazolecarboxamide formyltransferase (EC 2.1.2.3). Genes: purH (GGQ93_001653, A0A7W9C6R2)
  IMP + H2O = 5-formamido-1-(5-phospho-D-ribosyl)imidazole-4-carboxamide [RHEA:18445]
  (6R)-10-formyltetrahydrofolate + 5-amino-1-(5-phospho-beta-D-ribosyl)imidazole-4-carboxamide = 5-formamido-1-(5-phospho-D-ribosyl)imidazole-4-carboxamide + (6S)-5,6,7,8-tetrahydrofolate [RHEA:22192]

Sub-pathway: N(1)-(5-phospho-D-ribosyl)glycinamide from 5-phospho-alpha-D-ribose 1-diphosphate
Step 1 of 2: amidophosphoribosyltransferase (EC 2.4.2.14). Genes: purF (GGQ93_002310, A0A7W9F8X7)
  5-phospho-beta-D-ribosylamine + L-glutamate + diphosphate = 5-phospho-alpha-D-ribose 1-diphosphate + L-glutamine + H2O [RHEA:14905]
Step 2 of 2: phosphoribosylamine--glycine ligase (EC 6.3.4.13). Genes: purD (GGQ93_000173, A0A7W9C4L5)
  5-phospho-beta-D-ribosylamine + glycine + ATP = N(1)-(5-phospho-beta-D-ribosyl)glycinamide + ADP + phosphate + H(+) [RHEA:17453]

Sub-pathway: N(2)-formyl-N(1)-(5-phospho-D-ribosyl)glycinamide from N(1)-(5-phospho-D-ribosyl)glycinamide (10-formyl THF route)
Step 1 of 1: phosphoribosylglycinamide formyltransferase 1 (EC 2.1.2.2). Genes: purN (GGQ93_000034, A0A7W9F8I6)
  N(1)-(5-phospho-beta-D-ribosyl)glycinamide + (6R)-10-formyltetrahydrofolate = N(2)-formyl-N(1)-(5-phospho-beta-D-ribosyl)glycinamide + (6S)-5,6,7,8-tetrahydrofolate + H(+) [RHEA:15053]

Sub-pathway: N(2)-formyl-N(1)-(5-phospho-D-ribosyl)glycinamide from N(1)-(5-phospho-D-ribosyl)glycinamide (formate route)
Step 1 of 1: phosphoribosylglycinamide formyltransferase 2 (EC 6.3.1.21). Genes: purT (GGQ93_000378, A0A7W9F745)
  N(1)-(5-phospho-beta-D-ribosyl)glycinamide + formate + ATP = N(2)-formyl-N(1)-(5-phospho-beta-D-ribosyl)glycinamide + ADP + phosphate + H(+) [RHEA:24829]

Sub-pathway: 5-amino-1-(5-phospho-D-ribosyl)imidazole from N(2)-formyl-N(1)-(5-phospho-D-ribosyl)glycinamide
Step 1 of 2: phosphoribosylformylglycinamidine synthase (EC 6.3.5.3). Genes: purS (GGQ93_000351, A0A7W9C3X8), purL (GGQ93_000365, A0A7W9F970)
  N(2)-formyl-N(1)-(5-phospho-beta-D-ribosyl)glycinamide + L-glutamine + ATP + H2O = 2-formamido-N(1)-(5-O-phospho-beta-D-ribosyl)acetamidine + L-glutamate + ADP + phosphate + H(+) [RHEA:17129]
Step 1 of 2: phosphoribosylformylglycinamidine synthase (EC 6.3.5.3); glutaminase (EC 3.5.1.2). Genes: purQ (GGQ93_000355, A0A7W9C484)
  N(2)-formyl-N(1)-(5-phospho-beta-D-ribosyl)glycinamide + L-glutamine + ATP + H2O = 2-formamido-N(1)-(5-O-phospho-beta-D-ribosyl)acetamidine + L-glutamate + ADP + phosphate + H(+) [RHEA:17129]
  L-glutamine + H2O = L-glutamate + NH4(+) [RHEA:15889]
Step 2 of 2: phosphoribosylformylglycinamidine cyclo-ligase (EC 6.3.3.1). Genes: purM (GGQ93_000033, A0A7W9F6T4)
  2-formamido-N(1)-(5-O-phospho-beta-D-ribosyl)acetamidine + ATP = 5-amino-1-(5-phospho-beta-D-ribosyl)imidazole + ADP + phosphate + H(+) [RHEA:23032]

Sub-pathway: 5-amino-1-(5-phospho-D-ribosyl)imidazole-4-carboxylate from 5-amino-1-(5-phospho-D-ribosyl)imidazole (N5-CAIR route)
Step 1 of 2: 5-(carboxyamino)imidazole ribonucleotide synthase (EC 6.3.4.18). Genes: purK (GGQ93_001361, A0A7W9C5U9)
  5-amino-1-(5-phospho-beta-D-ribosyl)imidazole + hydrogencarbonate + ATP = 5-carboxyamino-1-(5-phospho-D-ribosyl)imidazole + ADP + phosphate + 2 H(+) [RHEA:19317]
Step 2 of 2: 5-(carboxyamino)imidazole ribonucleotide mutase (EC 5.4.99.18). Genes: purE (GGQ93_001362, A0A7W9F868)
  5-carboxyamino-1-(5-phospho-D-ribosyl)imidazole + H(+) = 5-amino-1-(5-phospho-D-ribosyl)imidazole-4-carboxylate [RHEA:13193]

Sub-pathway: 5-amino-1-(5-phospho-D-ribosyl)imidazole-4-carboxamide from 5-amino-1-(5-phospho-D-ribosyl)imidazole-4-carboxylate
Step 1 of 2: phosphoribosylaminoimidazolesuccinocarboxamide synthase (EC 6.3.2.6). Genes: purC (GGQ93_000348, A0A7W9F738)
  5-amino-1-(5-phospho-D-ribosyl)imidazole-4-carboxylate + L-aspartate + ATP = (2S)-2-[5-amino-1-(5-phospho-beta-D-ribosyl)imidazole-4-carboxamido]succinate + ADP + phosphate + 2 H(+) [RHEA:22628]
Step 2 of 2: adenylosuccinate lyase (EC 4.3.2.2). Genes: GGQ93_000344 (A0A7W9C3W8)
  N(6)-(1,2-dicarboxyethyl)-AMP = fumarate + AMP [RHEA:16853]
  (2S)-2-[5-amino-1-(5-phospho-beta-D-ribosyl)imidazole-4-carboxamido]succinate = 5-amino-1-(5-phospho-beta-D-ribosyl)imidazole-4-carboxamide + fumarate [RHEA:23920]

Sub-pathway: formate from 10-formyl-5,6,7,8-tetrahydrofolate
Step 1 of 1: formyltetrahydrofolate deformylase (EC 3.5.1.10). Genes: purU (GGQ93_000346, A0A7W9F782)
  (6R)-10-formyltetrahydrofolate + H2O = (6S)-5,6,7,8-tetrahydrofolate + formate + H(+) [RHEA:19833]

Pathway: IMP biosynthesis via de novo pathway (purine metabolism) in Brevundimonas aurantiaca.
